Organism: Campylobacter jejuni sub jejuni NCTC 11168 ATCC 700819, genome GCF_000009085.1 (Campylobacterota); 4 of 6 orthologous groups of one pathway present.

- PpsA, Phosphoenolpyruvate synthase/pyruvate phosphate dikinase (COG0574; EC 2.7.9.1;EC 2.7.9.2): Cj1418c (YP_002344801.1, 779 aa)
  pyruvate + phosphate + ATP = phosphoenolpyruvate + AMP + diphosphate + H(+); pyruvate + ATP + H2O = phosphoenolpyruvate + AMP + phosphate + 2 H(+)
- PckA, Phosphoenolpyruvate carboxykinase, ATP-dependent (COG1866; EC 4.1.1.49): Cj0932c (YP_002344330.1, 524 aa)
  oxaloacetate + ATP = phosphoenolpyruvate + ADP + CO2
- Fbp, Fructose-1,6-bisphosphatase (COG0158; EC 3.1.3.11): Cj0840c (YP_002344247.1, 280 aa)
  beta-D-fructose 1,6-bisphosphate + H2O = beta-D-fructose 6-phosphate + phosphate
- SuhB, Archaeal fructose-1,6-bisphosphatase (COG0483; EC 3.1.3.11): Cj0128c (YP_002343588.1, 240 aa)
  beta-D-fructose 1,6-bisphosphate + H2O = beta-D-fructose 6-phosphate + phosphate
Not found in this genome: PckG (COG1274), FbpC (COG3855)

Pathway or system: Gluconeogenesis.
